Protoheme biosynthesis in Raineyella antarctica

Class: Porphyrin-containing compound metabolism. Proteins placed by automatic annotation (unreviewed entries).

Member: coproporphyrinogen III oxidase (coproporphyrin-forming) (EC 1.3.3.15). Genes: GA0111570_102392 (A0A1G6GF20)
  coproporphyrinogen III + 3 O2 = coproporphyrin III + 3 H2O2 [RHEA:43436]
Member: coproporphyrin ferrochelatase (EC 4.99.1.9). Genes: cpfC (GA0111570_104239, A0A1G6GPX2)
  Fe-coproporphyrin III + 2 H(+) = coproporphyrin III + Fe(2+) [RHEA:49572]
